1,4-dihydroxy-2-naphthoate biosynthesis in Nocardioides guangzhouensis

Class: Quinol/quinone metabolism. Proteins placed by automatic annotation (unreviewed entries).

Sub-pathway: 1,4-dihydroxy-2-naphthoate from chorismate
Step 2 of 7: 2-succinyl-5-enolpyruvyl-6-hydroxy-3-cyclohexene-1-carboxylic-acid synthase (EC 2.2.1.9). Genes: menD (EKO23_24125, A0A4Q4Z0I3)
  isochorismate + 2-oxoglutarate + H(+) = 5-enolpyruvoyl-6-hydroxy-2-succinyl-cyclohex-3-ene-1-carboxylate + CO2 [RHEA:25593]
Step 4 of 7: o-succinylbenzoate synthase (EC 4.2.1.113). Genes: menC (EKO23_24120, A0A4Q4Z2D3)
  (1R,6R)-6-hydroxy-2-succinyl-cyclohexa-2,4-diene-1-carboxylate = 2-succinylbenzoate + H2O [RHEA:10196]
Step 6 of 7: 1,4-dihydroxy-2-naphthoyl-CoA synthase (EC 4.1.3.36). Genes: menB (EKO23_01590, A0A4Q4ZJU1)
  2-succinylbenzoyl-CoA + H(+) = 1,4-dihydroxy-2-naphthoyl-CoA + H2O [RHEA:26562]
